One subsystem of AGORA2 Enterococcus faecalis ERR2230105, a genome-scale metabolic model of Enterococcus faecalis ERR2230105, version 2.01: 109 reactions and 22 genes.

1. 14-methyl-hexa-decanoyl-ACP[acyl-carrier-protein] transferase, EC 2.3.1.180
   14-methyl-hexa-decanoyl-ACP + CoA <-> acyl carrier protein + fa12coa,Anteiso-C17:0 CoA Anteisoheptadecanoyl-CoA  (cytosol)
   Genes: ERR2230105.contigs.RAST.CDS.147

2. 2-methylbutanoyl-CoA[acyl-carrier-protein] transferase, EC 2.3.1.180
   2-methylbutanoyl-CoA(4-) + acyl carrier protein <-> 2-methylbutanoyl-ACP,2-methylbutyryl-ACP + CoA  (cytosol)
   Genes: ERR2230105.contigs.RAST.CDS.147

3. 12-methyl-tetra-decanoyl-ACP[acyl-carrier-protein] transferase, EC 2.3.1.180
   12-methyl-tetra-decanoyl-ACP + CoA <-> acyl carrier protein + fa4coa,Anteiso-C15:0 CoA Anteisopentadecanoyl-CoA  (cytosol)
   Genes: ERR2230105.contigs.RAST.CDS.147

4. 2-methylpropionyl-CoA[acyl-carrier-protein] transferase, EC 2.3.1.180
   acyl carrier protein + isobutyryl-CoA(4-) <-> 2-methylpropionyl-ACP,isobutyryl-ACP + CoA  (cytosol)
   Genes: ERR2230105.contigs.RAST.CDS.147

5. 14-methyl-pentadecanoyl-ACP[acyl-carrier-protein] transferase, EC 2.3.1.180
   14-methyl-pentadecanoyl-ACP + CoA <-> acyl carrier protein + fa6coa,Iso-C16:0 CoA Isohexadecanoyl-CoA  (cytosol)
   Genes: ERR2230105.contigs.RAST.CDS.147

6. 15-methyl-hexa-decanoyl-ACP[acyl-carrier-protein] transferase, EC 2.3.1.180
   15-methyl-hexa-decanoyl-ACP + CoA <-> acyl carrier protein + fa11coa, Iso-C17:0 CoA Isoheptadecanoyl-CoA  (cytosol)
   Genes: ERR2230105.contigs.RAST.CDS.147

7. 13-methyl-tetra-decanoyl-ACP[acyl-carrier-protein] transferase, EC 2.3.1.180
   13-methyl-tetra-decanoyl-ACP + CoA <-> acyl carrier protein + fa3coa,Iso-C15:0 CoA Isopentadecanoyl-CoA  (cytosol)
   Genes: ERR2230105.contigs.RAST.CDS.147

8. 12-methyl-tridecanoyl-ACP[acyl-carrier-protein] transferase, EC 2.3.1.180
   12-methyl-tridecanoyl-ACP + CoA <-> acyl carrier protein + fa1coa,Iso-C14:0 CoA Isotetradecanoyl-CoA  (cytosol)
   Genes: ERR2230105.contigs.RAST.CDS.147

9. 3-methylbutanoyl-CoA[acyl-carrier-protein] transferase, EC 2.3.1.180
   acyl carrier protein + Isovaleryl-CoA <-> 3-methylbutanoyl-ACP,isovaleryl-ACP + CoA  (cytosol)
   Genes: ERR2230105.contigs.RAST.CDS.147

10. hexadecanoyl-ACP[acyl-carrier-protein] transferase, EC 2.3.1.180
   CoA + Palmitoyl-ACP (n-C16:0ACP) <-> acyl carrier protein + Palmitoyl-CoA (n-C16:0CoA)  (cytosol)
   Genes: ERR2230105.contigs.RAST.CDS.147

11. stearyl-ACP[acyl-carrier-protein] transferase, EC 2.3.1.180
   CoA + Octadecanoyl-ACP (n-C18:0ACP) <-> acyl carrier protein + Stearoyl-CoA (n-C18:0CoA)  (cytosol)
   Genes: ERR2230105.contigs.RAST.CDS.147

12. tetradecanoyl-ACP[acyl-carrier-protein] transferase, EC 2.3.1.180
   CoA + Myristoyl-ACP (n-C14:0ACP) <-> acyl carrier protein + Tetradecanoyl-CoA (n-C14:0CoA)  (cytosol)
   Genes: ERR2230105.contigs.RAST.CDS.147

13. myristoyl-1-acylglycerol-3-phosphate O-acyltransferase, EC 2.3.1.51
   1-tetradecanoyl-sn-glycerol 3-phosphate + Tetradecanoyl-CoA (n-C14:0CoA) -> CoA + 1,2-ditetradecanoyl-sn-glycerol 3-phosphate  (cytosol)
   Genes: ERR2230105.contigs.RAST.CDS.1301

14. CDP-diacylglycerol synthetase (n-C14:0), EC 2.7.7.41
   CTP + H+ + 1,2-ditetradecanoyl-sn-glycerol 3-phosphate -> CDP-1,2-ditetradecanoylglycerol + Diphosphate  (cytosol)
   Genes: ERR2230105.contigs.RAST.CDS.1759

15. Phosphatidylglycerol synthase (n-C14:0), EC 2.7.8.5
   CDP-1,2-ditetradecanoylglycerol + Glycerol 3-phosphate -> CMP + H+ + Phosphatidylglycerophosphate (ditetradecanoyl, n-C14:0)  (cytosol)
   Genes: ERR2230105.contigs.RAST.CDS.1133

16. stearoyl-1-acylglycerol-3-phosphate O-acyltransferase, EC 2.3.1.51
   1-octadecanoyl-sn-glycerol 3-phosphate + Stearoyl-CoA (n-C18:0CoA) -> CoA + 1,2-dioctadecanoyl-sn-glycerol 3-phosphate  (cytosol)
   Genes: ERR2230105.contigs.RAST.CDS.1301

17. CDP-diacylglycerol synthetase (n-C18:0), EC 2.7.7.41
   CTP + H+ + 1,2-dioctadecanoyl-sn-glycerol 3-phosphate -> CDP-1,2-dioctadecanoylglycerol + Diphosphate  (cytosol)
   Genes: ERR2230105.contigs.RAST.CDS.1759

18. Phosphatidylglycerol synthase (n-C18:0), EC 2.7.8.5
   CDP-1,2-dioctadecanoylglycerol + Glycerol 3-phosphate -> CMP + H+ + Phosphatidylglycerophosphate (dioctadecanoyl, n-C18:0)  (cytosol)
   Genes: ERR2230105.contigs.RAST.CDS.1133

19. phosphatidylglycerol phosphate phosphatase (n-C18:0), EC 3.1.3.27
   H2O + Phosphatidylglycerophosphate (dioctadecanoyl, n-C18:0) -> Phosphatidylglycerol (dioctadecanoyl, n-C18:0) + phosphate  (cytosol)

20. stearoyl-cardiolipin synthase, EC 2.7.8.-
   2 Phosphatidylglycerol (dioctadecanoyl, n-C18:0) <-> cardiolipin (tetraoctadecanoyl, n-C18:0) + Glycerol  (cytosol)
   Genes: ERR2230105.contigs.RAST.CDS.1462 or ERR2230105.contigs.RAST.CDS.2654

21. myristoyl-cardiolipin synthase, EC 2.7.8.-
   2 Phosphatidylglycerol (ditetradecanoyl, n-C14:0) <-> cardiolipin (tetratetradecanoyl, n-C14:0) + Glycerol  (cytosol)
   Genes: ERR2230105.contigs.RAST.CDS.2654 or ERR2230105.contigs.RAST.CDS.1462

22. palmitoyl-cardiolipin synthase, EC 2.7.8.-
   2 Phosphatidylglycerol (dihexadecanoyl, n-C16:0) <-> cardiolipin (tetrahexadecanoyl, n-C16:0) + Glycerol  (cytosol)
   Genes: ERR2230105.contigs.RAST.CDS.2654 or ERR2230105.contigs.RAST.CDS.1462

23. anteisopentadecanoyl-cardiolipin synthase, EC 2.7.8.-
   2 Phosphatidylglycerol (12-methyl-tetradecanoyl, anteiso-C15) <-> cardiolipin (12-methyl-tetradecanoyl, anteiso-C15) + Glycerol  (cytosol)
   Genes: ERR2230105.contigs.RAST.CDS.1462 or ERR2230105.contigs.RAST.CDS.2654

24. anteisoheptadecanoyl-cardiolipin synthase, EC 2.7.8.-
   2 Phosphatidylglycerol (14-methyl-hexadecanoyl, anteiso-C17) <-> cardiolipin (14-methyl-hexadecanoyl, anteiso-C17) + Glycerol  (cytosol)
   Genes: ERR2230105.contigs.RAST.CDS.2654 or ERR2230105.contigs.RAST.CDS.1462

25. isotetradecanoyl-cardiolipin synthase, EC 2.7.8.-
   2 Phosphatidylglycerol (12-methyltridecanoyl, iso-C14) <-> cardiolipin (12-methyl-tridecanoyl, iso-C14) + Glycerol  (cytosol)
   Genes: ERR2230105.contigs.RAST.CDS.1462 or ERR2230105.contigs.RAST.CDS.2654

26. isopentadecanoyl-cardiolipin synthase, EC 2.7.8.-
   2 Phosphatidylglycerol (13-methyltetradecanoyl, iso-C15) <-> cardiolipin (13-methyl-tetradecanoyl, iso-C15) + Glycerol  (cytosol)
   Genes: ERR2230105.contigs.RAST.CDS.1462 or ERR2230105.contigs.RAST.CDS.2654

27. isohexadecanoyl-cardiolipin synthase, EC 2.7.8.-
   2 Phosphatidylglycerol (14-methylpentadecanoyl, iso-C16) <-> cardiolipin (14-methyl-pentadecanoyl, iso-C16) + Glycerol  (cytosol)
   Genes: ERR2230105.contigs.RAST.CDS.2654 or ERR2230105.contigs.RAST.CDS.1462

28. isoheptadecanoyl-cardiolipin synthase, EC 2.7.8.-
   2 Phosphatidylglycerol (15-methyl-hexadecanoyl, iso-C17) <-> cardiolipin (15-methyl-hexadecanoyl, iso-C17) + Glycerol  (cytosol)
   Genes: ERR2230105.contigs.RAST.CDS.1462 or ERR2230105.contigs.RAST.CDS.2654

29. Glycerol dehydrogenase, EC 1.1.1.6
   Glycerol + NAD+ -> glycerone + H+ + NADH  (cytosol)
   Genes: ERR2230105.contigs.RAST.CDS.1128 or ERR2230105.contigs.RAST.CDS.408 or ERR2230105.contigs.RAST.CDS.407 or ERR2230105.contigs.RAST.CDS.213

30. Glycerol Kinase, EC 2.7.1.30
   ATP + Glycerol -> ADP + Glycerol 3-phosphate + H+  (cytosol)
   Genes: ERR2230105.contigs.RAST.CDS.1921

31. glycerol-3-phosphate acyltransferase (C12:0), EC 2.3.1.15
   Dodecanoyl-ACP (n-C12:0ACP) + Glycerol 3-phosphate -> 1-acyl-sn-glycerol 3-phosphate(2-) + acyl carrier protein  (cytosol)
   Genes: ERR2230105.contigs.RAST.CDS.254 and ERR2230105.contigs.RAST.CDS.2623

32. 1-tetradecanoyl-sn-glycerol 3-phosphate O-acyltransferase (n-C12:0), EC 2.3.1.51
   1-acyl-sn-glycerol 3-phosphate(2-) + Dodecanoyl-ACP (n-C12:0ACP) -> acyl carrier protein + 1,2-didodecanoyl-sn-glycerol 3-phosphate  (cytosol)
   Genes: ERR2230105.contigs.RAST.CDS.1301

33. CDP-diacylglycerol synthetase (n-C12:0), EC 2.7.7.41
   CTP + H+ + 1,2-didodecanoyl-sn-glycerol 3-phosphate -> CDP-1,2-didodecanoylglycerol + Diphosphate  (cytosol)
   Genes: ERR2230105.contigs.RAST.CDS.1759

34. Phosphatidylglycerol synthase (n-C12:0), EC 2.7.8.5
   CDP-1,2-didodecanoylglycerol + Glycerol 3-phosphate -> CMP + H+ + Phosphatidylglycerophosphate (didodecanoyl, n-C12:0)  (cytosol)
   Genes: ERR2230105.contigs.RAST.CDS.1133

35. glycerol-3-phosphate acyltransferase (C14:0), EC 2.3.1.15
   Glycerol 3-phosphate + Myristoyl-ACP (n-C14:0ACP) -> 1-tetradecanoyl-sn-glycerol 3-phosphate + acyl carrier protein  (cytosol)
   Genes: ERR2230105.contigs.RAST.CDS.254 and ERR2230105.contigs.RAST.CDS.2623

36. 1-tetradecanoyl-sn-glycerol 3-phosphate O-acyltransferase (n-C14:0), EC 2.3.1.51
   1-tetradecanoyl-sn-glycerol 3-phosphate + Myristoyl-ACP (n-C14:0ACP) -> acyl carrier protein + 1,2-ditetradecanoyl-sn-glycerol 3-phosphate  (cytosol)
   Genes: ERR2230105.contigs.RAST.CDS.1301

37. glycerol-3-phosphate acyltransferase (C14:1), EC 2.3.1.15
   Glycerol 3-phosphate + cis-tetradec-7-enoyl-[acyl-carrier protein] (n-C14:1) -> 1-tetradec-7-enoyl-sn-glycerol 3-phosphate + acyl carrier protein  (cytosol)
   Genes: ERR2230105.contigs.RAST.CDS.2623 and ERR2230105.contigs.RAST.CDS.254

38. 1-tetradec-7-enoyl-sn-glycerol 3-phosphate O-acyltransferase (n-C14:1), EC 2.3.1.51
   1-tetradec-7-enoyl-sn-glycerol 3-phosphate + cis-tetradec-7-enoyl-[acyl-carrier protein] (n-C14:1) -> acyl carrier protein + 1,2-ditetradec-7-enoyl-sn-glycerol 3-phosphate  (cytosol)
   Genes: ERR2230105.contigs.RAST.CDS.1301

39. CDP-diacylglycerol synthetase (n-C14:1), EC 2.7.7.41
   CTP + H+ + 1,2-ditetradec-7-enoyl-sn-glycerol 3-phosphate -> CDP-1,2-ditetradec-7-enoylglycerol + Diphosphate  (cytosol)
   Genes: ERR2230105.contigs.RAST.CDS.1759

40. Phosphatidylglycerol synthase (n-C14:1), EC 2.7.8.5
   CDP-1,2-ditetradec-7-enoylglycerol + Glycerol 3-phosphate -> CMP + H+ + Phosphatidylglycerophosphate (ditetradec-7-enoyl, n-C14:1)  (cytosol)
   Genes: ERR2230105.contigs.RAST.CDS.1133

41. glycerol-3-phosphate acyltransferase (C16:0), EC 2.3.1.15
   Glycerol 3-phosphate + Palmitoyl-ACP (n-C16:0ACP) -> 1-hexadecanoyl-sn-glycerol 3-phosphate + acyl carrier protein  (cytosol)
   Genes: ERR2230105.contigs.RAST.CDS.2623 and ERR2230105.contigs.RAST.CDS.254

42. palmitoyl-1-acylglycerol-3-phosphate O-acyltransferase, EC 2.3.1.51
   1-hexadecanoyl-sn-glycerol 3-phosphate + Palmitoyl-CoA (n-C16:0CoA) -> CoA + 1,2-dihexadecanoyl-sn-glycerol 3-phosphate  (cytosol)
   Genes: ERR2230105.contigs.RAST.CDS.1301

43. CDP-diacylglycerol synthetase (n-C16:0), EC 2.7.7.41
   CTP + H+ + 1,2-dihexadecanoyl-sn-glycerol 3-phosphate -> CDP-1,2-dihexadecanoylglycerol + Diphosphate  (cytosol)
   Genes: ERR2230105.contigs.RAST.CDS.1759

44. Phosphatidylglycerol synthase (n-C16:0), EC 2.7.8.5
   CDP-1,2-dihexadecanoylglycerol + Glycerol 3-phosphate -> CMP + H+ + Phosphatidylglycerophosphate (dihexadecanoyl, n-C16:0)  (cytosol)
   Genes: ERR2230105.contigs.RAST.CDS.1133

45. 1-hexadecanoyl-sn-glycerol 3-phosphate O-acyltransferase (n-C16:0), EC 2.3.1.51
   1-hexadecanoyl-sn-glycerol 3-phosphate + Palmitoyl-ACP (n-C16:0ACP) -> acyl carrier protein + 1,2-dihexadecanoyl-sn-glycerol 3-phosphate  (cytosol)
   Genes: ERR2230105.contigs.RAST.CDS.1301

46. glycerol-3-phosphate acyltransferase (C16:1), EC 2.3.1.15
   Glycerol 3-phosphate + cis-hexadec-9-enoyl-[acyl-carrier protein] (n-C16:1) -> 1-hexadec-9-enoyl-sn-glycerol 3-phosphate + acyl carrier protein  (cytosol)
   Genes: ERR2230105.contigs.RAST.CDS.254 and ERR2230105.contigs.RAST.CDS.2623

47. 1-hexadec-7-enoyl-sn-glycerol 3-phosphate O-acyltransferase (n-C16:1), EC 2.3.1.51
   1-hexadec-9-enoyl-sn-glycerol 3-phosphate + cis-hexadec-9-enoyl-[acyl-carrier protein] (n-C16:1) -> acyl carrier protein + 1,2-dihexadec-9-enoyl-sn-glycerol 3-phosphate  (cytosol)
   Genes: ERR2230105.contigs.RAST.CDS.1301

48. CDP-diacylglycerol synthetase (n-C16:1), EC 2.7.7.41
   CTP + H+ + 1,2-dihexadec-9-enoyl-sn-glycerol 3-phosphate -> CDP-1,2-dihexadec-9-enoylglycerol + Diphosphate  (cytosol)
   Genes: ERR2230105.contigs.RAST.CDS.1759

49. Phosphatidylglycerol synthase (n-C16:1), EC 2.7.8.5
   CDP-1,2-dihexadec-9-enoylglycerol + Glycerol 3-phosphate -> CMP + H+ + Phosphatidylglycerophosphate (dihexadec-9-enoyl, n-C16:1)  (cytosol)
   Genes: ERR2230105.contigs.RAST.CDS.1133

50. glycerol-3-phosphate acyltransferase (C18:0), EC 2.3.1.15
   Glycerol 3-phosphate + Octadecanoyl-ACP (n-C18:0ACP) -> 1-octadecanoyl-sn-glycerol 3-phosphate + acyl carrier protein  (cytosol)
   Genes: ERR2230105.contigs.RAST.CDS.2623 and ERR2230105.contigs.RAST.CDS.254

51. 1-octadecanoyl-sn-glycerol 3-phosphate O-acyltransferase (n-C18:0), EC 2.3.1.51
   1-octadecanoyl-sn-glycerol 3-phosphate + Octadecanoyl-ACP (n-C18:0ACP) -> acyl carrier protein + 1,2-dioctadecanoyl-sn-glycerol 3-phosphate  (cytosol)
   Genes: ERR2230105.contigs.RAST.CDS.1301

52. glycerol-3-phosphate acyltransferase (C18:1), EC 2.3.1.15
   Glycerol 3-phosphate + cis-octadec-11-enoyl-[acyl-carrier protein] (n-C18:1) -> 1-octadec-11-enoyl-sn-glycerol 3-phosphate + acyl carrier protein  (cytosol)
   Genes: ERR2230105.contigs.RAST.CDS.254 and ERR2230105.contigs.RAST.CDS.2623

53. 1-octadec-7-enoyl-sn-glycerol 3-phosphate O-acyltransferase (n-C18:1), EC 2.3.1.51
   1-octadec-11-enoyl-sn-glycerol 3-phosphate + cis-octadec-11-enoyl-[acyl-carrier protein] (n-C18:1) -> acyl carrier protein + 1,2-dioctadec-11-enoyl-sn-glycerol 3-phosphate  (cytosol)
   Genes: ERR2230105.contigs.RAST.CDS.1301

54. CDP-diacylglycerol synthetase (n-C18:1), EC 2.7.7.41
   CTP + H+ + 1,2-dioctadec-11-enoyl-sn-glycerol 3-phosphate -> CDP-1,2-dioctadec-11-enoylglycerol + Diphosphate  (cytosol)
   Genes: ERR2230105.contigs.RAST.CDS.1759

55. Phosphatidylglycerol synthase (n-C18:1), EC 2.7.8.5
   CDP-1,2-dioctadec-11-enoylglycerol + Glycerol 3-phosphate -> CMP + H+ + Phosphatidylglycerophosphate (dioctadec-11-enoyl, n-C18:1)  (cytosol)
   Genes: ERR2230105.contigs.RAST.CDS.1133

56. anteisopentadecanoyl-glycerol-3-phosphate O-acyltransferase, EC 2.3.1.15
   fa4coa,Anteiso-C15:0 CoA Anteisopentadecanoyl-CoA + Glycerol 3-phosphate + H+ -> 1-anteisopentadecanoyl-sn-glycerol 3-phosphate (12-methyl-tetradecanoyl, anteiso-C15) + CoA  (cytosol)
   Genes: ERR2230105.contigs.RAST.CDS.2623 and ERR2230105.contigs.RAST.CDS.254

57. anteisopentadecanoyl-1-acylglycerol-3-phosphate O-acyltransferase, EC 2.3.1.51
   1-anteisopentadecanoyl-sn-glycerol 3-phosphate (12-methyl-tetradecanoyl, anteiso-C15) + fa4coa,Anteiso-C15:0 CoA Anteisopentadecanoyl-CoA -> CoA + H+ + 1,2-dianteisopentadecanoyl-sn-glycerol 3-phosphate (12-methyl-tetradecanoyl, anteiso-C15)  (cytosol)
   Genes: ERR2230105.contigs.RAST.CDS.1301

58. anteisopentadecanoyl-phosphatidate cytidylyltransferase, EC 2.7.7.41
   CTP + H+ + 1,2-dianteisopentadecanoyl-sn-glycerol 3-phosphate (12-methyl-tetradecanoyl, anteiso-C15) -> CDP-1,2-dianteisopentadecanoylglycerol (12-methyl-tetradecanoyl, anteiso-C15) + Diphosphate  (cytosol)
   Genes: ERR2230105.contigs.RAST.CDS.1759

59. anteisopentadecanoyl-CDPdiacylglycerolsn-glycerol-3-phosphate 3-phosphatidyltransferase, EC 2.7.8.5
   CDP-1,2-dianteisopentadecanoylglycerol (12-methyl-tetradecanoyl, anteiso-C15) + Glycerol 3-phosphate -> CMP + H+ + Phosphatidylglycerophosphate (12-methyl-tetradecanoyl, anteiso-C15)  (cytosol)
   Genes: ERR2230105.contigs.RAST.CDS.1133

60. anteisoheptadecanoyl-glycerol-3-phosphate O-acyltransferase, EC 2.3.1.15
   fa12coa,Anteiso-C17:0 CoA Anteisoheptadecanoyl-CoA + Glycerol 3-phosphate -> 1-anteisoheptadecanoyl-sn-glycerol 3-phosphate (14-methyl-hexadecanoyl, anteiso-C17) + CoA  (cytosol)
   Genes: ERR2230105.contigs.RAST.CDS.254 and ERR2230105.contigs.RAST.CDS.2623

61. anteisoheptadecanoyl-1-acylglycerol-3-phosphate O-acyltransferase, EC 2.3.1.51
   1-anteisoheptadecanoyl-sn-glycerol 3-phosphate (14-methyl-hexadecanoyl, anteiso-C17) + fa12coa,Anteiso-C17:0 CoA Anteisoheptadecanoyl-CoA -> CoA + 1,2-dianteisoheptadecanoyl-sn-glycerol 3-phosphate (14-methyl-hexadecanoyl, anteiso-C17)  (cytosol)
   Genes: ERR2230105.contigs.RAST.CDS.1301

62. anteisoheptadecanoyl-phosphatidate cytidylyltransferase, EC 2.7.7.41
   CTP + H+ + 1,2-dianteisoheptadecanoyl-sn-glycerol 3-phosphate (14-methyl-hexadecanoyl, anteiso-C17) -> CDP-1,2-dianteisoheptadecanoylglycerol (14-methyl-hexadecanoyl, anteiso-C17) + Diphosphate  (cytosol)
   Genes: ERR2230105.contigs.RAST.CDS.1759

63. anteisoheptadecanoyl-CDPdiacylglycerolsn-glycerol-3-phosphate 3-phosphatidyltransferase, EC 2.7.8.5
   CDP-1,2-dianteisoheptadecanoylglycerol (14-methyl-hexadecanoyl, anteiso-C17) + Glycerol 3-phosphate -> CMP + H+ + Phosphatidylglycerophosphate (14-methyl-hexadecanoyl, anteiso-C17)  (cytosol)
   Genes: ERR2230105.contigs.RAST.CDS.1133

64. anteisoheptadecanoyl-Phosphatidylglycerophosphate phosphohydrolase, EC 3.1.3.27
   H2O + Phosphatidylglycerophosphate (14-methyl-hexadecanoyl, anteiso-C17) -> Phosphatidylglycerol (14-methyl-hexadecanoyl, anteiso-C17) + phosphate  (cytosol)

65. anteisoheptadecanoyl-CDPdiacylglycerol-serine O-phosphatidyltransferase, EC 2.7.8.8
   CDP-1,2-dianteisoheptadecanoylglycerol (14-methyl-hexadecanoyl, anteiso-C17) + L-serine -> CMP + H+ + Phosphatidylserine (14-methyl-hexadecanoyl, anteiso-C17)  (cytosol)

66. anteisoheptadecanoyl-phosphatidylserine decarboxylase, EC 4.1.1.65
   H+ + Phosphatidylserine (14-methyl-hexadecanoyl, anteiso-C17) -> CO2 + Phosphatidylethanolamine (14-methyl-hexadecanoyl, anteiso-C17)  (cytosol)

67. isotetradecanoyl-glycerol-3-phosphate O-acyltransferase, EC 2.3.1.15
   Glycerol 3-phosphate + H+ + fa1coa,Iso-C14:0 CoA Isotetradecanoyl-CoA -> 1-isotetradecanoyl-sn-glycerol 3-phosphate (12-methyl-tridecanoyl, iso-C14) + CoA  (cytosol)
   Genes: ERR2230105.contigs.RAST.CDS.2623 and ERR2230105.contigs.RAST.CDS.254

68. isotetradecanoyl-1-acylglycerol-3-phosphate O-acyltransferase, EC 2.3.1.51
   1-isotetradecanoyl-sn-glycerol 3-phosphate (12-methyl-tridecanoyl, iso-C14) + fa1coa,Iso-C14:0 CoA Isotetradecanoyl-CoA -> CoA + H+ + 1,2-diisotetradecanoyl-sn-glycerol 3-phosphate (12-methyl-tridecanoyl, iso-C14)  (cytosol)
   Genes: ERR2230105.contigs.RAST.CDS.1301

69. isotetradecanoyl-phosphatidate cytidylyltransferase, EC 2.7.7.41
   CTP + H+ + 1,2-diisotetradecanoyl-sn-glycerol 3-phosphate (12-methyl-tridecanoyl, iso-C14) -> CDP-1,2-diisotetradecanoylglycerol (12-methyl-tridecanoyl, iso-C14) + Diphosphate  (cytosol)
   Genes: ERR2230105.contigs.RAST.CDS.1759

70. isotetradecanoyl-CDPdiacylglycerolsn-glycerol-3-phosphate 3-phosphatidyltransferase, EC 2.7.8.5
   CDP-1,2-diisotetradecanoylglycerol (12-methyl-tridecanoyl, iso-C14) + Glycerol 3-phosphate -> CMP + H+ + Phosphatidylglycerophosphate (12-methyltridecanoyl, iso-C14)  (cytosol)
   Genes: ERR2230105.contigs.RAST.CDS.1133

71. isopentadecanoyl-glycerol-3-phosphate O-acyltransferase, EC 2.3.1.15
   Glycerol 3-phosphate + H+ + fa3coa,Iso-C15:0 CoA Isopentadecanoyl-CoA -> 1-isopentadecanoyl-sn-glycerol 3-phosphate (13-methyl-tetradecanoyl, iso-C15) + CoA  (cytosol)
   Genes: ERR2230105.contigs.RAST.CDS.2623 and ERR2230105.contigs.RAST.CDS.254

72. isopentadecanoyl-1-acylglycerol-3-phosphate O-acyltransferase, EC 2.3.1.51
   1-isopentadecanoyl-sn-glycerol 3-phosphate (13-methyl-tetradecanoyl, iso-C15) + fa3coa,Iso-C15:0 CoA Isopentadecanoyl-CoA -> CoA + H+ + 1,2-diisopentadecanoyl-sn-glycerol 3-phosphate (13-methyl-tetradecanoyl, iso-C15)  (cytosol)
   Genes: ERR2230105.contigs.RAST.CDS.1301

73. isopentadecanoyl-phosphatidate cytidylyltransferase, EC 2.7.7.41
   CTP + H+ + 1,2-diisopentadecanoyl-sn-glycerol 3-phosphate (13-methyl-tetradecanoyl, iso-C15) -> CDP-1,2-diisopentadecanoylglycerol (13-methyl-tetradecanoyl, iso-C15) + Diphosphate  (cytosol)
   Genes: ERR2230105.contigs.RAST.CDS.1759

74. isopentadecanoyl-CDPdiacylglycerolsn-glycerol-3-phosphate 3-phosphatidyltransferase, EC 2.7.8.5
   CDP-1,2-diisopentadecanoylglycerol (13-methyl-tetradecanoyl, iso-C15) + Glycerol 3-phosphate -> CMP + H+ + Phosphatidylglycerophosphate (13-methyltetradecanoyl, iso-C15)  (cytosol)
   Genes: ERR2230105.contigs.RAST.CDS.1133

75. isohexadecanoyl-glycerol-3-phosphate O-acyltransferase, EC 2.3.1.15
   Glycerol 3-phosphate + H+ + fa6coa,Iso-C16:0 CoA Isohexadecanoyl-CoA -> 1-isohexadecanoyl-sn-glycerol 3-phosphate (14-methyl-pentadecanoyl, iso-C16) + CoA  (cytosol)
   Genes: ERR2230105.contigs.RAST.CDS.2623 and ERR2230105.contigs.RAST.CDS.254

76. isohexadecanoyl-1-acylglycerol-3-phosphate O-acyltransferase, EC 2.3.1.51
   1-isohexadecanoyl-sn-glycerol 3-phosphate (14-methyl-pentadecanoyl, iso-C16) + fa6coa,Iso-C16:0 CoA Isohexadecanoyl-CoA -> CoA + H+ + 1,2-diisohexadecanoyl-sn-glycerol 3-phosphate (14-methyl-pentadecanoyl, iso-C16)  (cytosol)
   Genes: ERR2230105.contigs.RAST.CDS.1301

77. isohexadecanoyl-phosphatidate cytidylyltransferase, EC 2.7.7.41
   CTP + H+ + 1,2-diisohexadecanoyl-sn-glycerol 3-phosphate (14-methyl-pentadecanoyl, iso-C16) -> CDP-1,2-diisohexadecanoylglycerol (14-methyl-pentadecanoyl, iso-C16) + Diphosphate  (cytosol)
   Genes: ERR2230105.contigs.RAST.CDS.1759

78. isohexadecanoyl-CDPdiacylglycerolsn-glycerol-3-phosphate 3-phosphatidyltransferase, EC 2.7.8.5
   CDP-1,2-diisohexadecanoylglycerol (14-methyl-pentadecanoyl, iso-C16) + Glycerol 3-phosphate -> CMP + H+ + Phosphatidylglycerophosphate (14-methylpentadecanoyl, iso-C16)  (cytosol)
   Genes: ERR2230105.contigs.RAST.CDS.1133

79. isoheptadecanoyl-glycerol-3-phosphate O-acyltransferase, EC 2.3.1.15
   Glycerol 3-phosphate + fa11coa, Iso-C17:0 CoA Isoheptadecanoyl-CoA -> 1-isoheptadecanoyl-sn-glycerol 3-phosphate (15-methyl-hexadecanoyl, iso-C17) + CoA  (cytosol)
   Genes: ERR2230105.contigs.RAST.CDS.254 and ERR2230105.contigs.RAST.CDS.2623

80. isoheptadecanoyl-1-acylglycerol-3-phosphate O-acyltransferase, EC 2.3.1.51
   1-isoheptadecanoyl-sn-glycerol 3-phosphate (15-methyl-hexadecanoyl, iso-C17) + fa11coa, Iso-C17:0 CoA Isoheptadecanoyl-CoA -> CoA + 1,2-diisoheptadecanoyl-sn-glycerol 3-phosphate (15-methyl-hexadecanoyl, iso-C17)  (cytosol)
   Genes: ERR2230105.contigs.RAST.CDS.1301

81. isoheptadecanoyl-phosphatidate cytidylyltransferase, EC 2.7.7.41
   CTP + H+ + 1,2-diisoheptadecanoyl-sn-glycerol 3-phosphate (15-methyl-hexadecanoyl, iso-C17) -> CDP-1,2-diisoheptadecanoylglycerol (15-methyl-hexadecanoyl, iso-C17) + Diphosphate  (cytosol)
   Genes: ERR2230105.contigs.RAST.CDS.1759

82. isoheptadecanoyl-CDPdiacylglycerolsn-glycerol-3-phosphate 3-phosphatidyltransferase, EC 2.7.8.5
   CDP-1,2-diisoheptadecanoylglycerol (15-methyl-hexadecanoyl, iso-C17) + Glycerol 3-phosphate -> CMP + H+ + Phosphatidylglycerophosphate (15-methyl-hexadecanoyl, iso-C17)  (cytosol)
   Genes: ERR2230105.contigs.RAST.CDS.1133

83. isoheptadecanoyl-Phosphatidylglycerophosphate phosphohydrolase, EC 3.1.3.27
   H2O + Phosphatidylglycerophosphate (15-methyl-hexadecanoyl, iso-C17) -> Phosphatidylglycerol (15-methyl-hexadecanoyl, iso-C17) + phosphate  (cytosol)

84. isoheptadecanoyl-CDPdiacylglycerol-serine O-phosphatidyltransferase, EC 2.7.8.8
   CDP-1,2-diisoheptadecanoylglycerol (15-methyl-hexadecanoyl, iso-C17) + L-serine -> CMP + H+ + Phosphatidylserine (15-methyl-hexadecanoyl, iso-C17)  (cytosol)

85. isoheptadecanoyl-phosphatidylserine decarboxylase, EC 4.1.1.65
   H+ + Phosphatidylserine (15-methyl-hexadecanoyl, iso-C17) -> CO2 + Phosphatidylethanolamine (15-methyl-hexadecanoyl, iso-C17)  (cytosol)

86. glycerol-3-phosphate cytidylyltransferase, EC 2.7.7.39
   CTP + Glycerol 3-phosphate + H+ -> CDPglycerol + Diphosphate  (cytosol)
   Genes: ERR2230105.contigs.RAST.CDS.2368

87. Glycerol-3-Phosphate Dehydrogenase (NAD), EC 1.1.1.94
   Glycerol 3-phosphate + NAD+ <-> Dihydroxyacetone phosphate + H+ + NADH  (cytosol)
   Genes: ERR2230105.contigs.RAST.CDS.2521

88. Alkaline Phosphatase, EC 3.1.3.1
   Dihydroxyacetone phosphate + H2O -> glycerone + phosphate  (cytosol)
   Genes: ERR2230105.contigs.RAST.CDS.474

89. glycerol-3-phosphate dehydrogenase (NADP), EC 1.1.1.94
   Glycerol 3-phosphate + NADP+ -> Dihydroxyacetone phosphate + H+ + NADPH  (cytosol)
   Genes: ERR2230105.contigs.RAST.CDS.2521

90. glycerol 3 phosphate oxidase, EC 1.1.3.21
   Glycerol 3-phosphate + O2 -> Dihydroxyacetone phosphate + Hydrogen peroxide  (cytosol)
   Genes: ERR2230105.contigs.RAST.CDS.1922

91. Phosphatidylserine syntase (n-C18:0), EC 2.7.8.8
   CDP-1,2-dioctadecanoylglycerol + L-serine -> CMP + H+ + phosphatidylserine (dioctadecanoyl, n-C18:0)  (cytosol)

92. Phosphatidylserine decarboxylase (n-C18:0), EC 4.1.1.65
   H+ + phosphatidylserine (dioctadecanoyl, n-C18:0) -> CO2 + phosphatidylethanolamine (dioctadecanoyl, n-C18:0)  (cytosol)

93. apolipoprotein N acyl transferase, EC 2.3.1.-
   Acetyl-CoA + H2O + 2,3,4,5-Tetrahydrodipicolinate <-> N Acetyl L 2 amino 6 oxopimelate + CoA  (cytosol)
   Genes: ERR2230105.contigs.RAST.CDS.2107

94. diacylglycerol kinase (n-C12:0), EC 2.7.1.107
   1,2-Diacyl-sn-glycerol (didodecanoyl, n-C12:0) + ATP -> ADP + H+ + 1,2-didodecanoyl-sn-glycerol 3-phosphate  (cytosol)
   Genes: ERR2230105.contigs.RAST.CDS.1688

95. diacylglycerol kinase (n-C14:0), EC 2.7.1.107
   1,2-Diacyl-sn-glycerol (ditetradecanoyl, n-C14:0) + ATP -> ADP + H+ + 1,2-ditetradecanoyl-sn-glycerol 3-phosphate  (cytosol)
   Genes: ERR2230105.contigs.RAST.CDS.1688

96. diacylglycerol kinase (n-C14:1), EC 2.7.1.107
   1,2-Diacyl-sn-glycerol (ditetradec-7-enoyl, n-C14:1) + ATP -> ADP + H+ + 1,2-ditetradec-7-enoyl-sn-glycerol 3-phosphate  (cytosol)
   Genes: ERR2230105.contigs.RAST.CDS.1688

97. diacylglycerol kinase (n-C16:0), EC 2.7.1.107
   1,2-Diacyl-sn-glycerol (dihexadecanoyl, n-C16:0) + ATP -> ADP + H+ + 1,2-dihexadecanoyl-sn-glycerol 3-phosphate  (cytosol)
   Genes: ERR2230105.contigs.RAST.CDS.1688

98. diacylglycerol kinase (n-C16:1), EC 2.7.1.107
   1,2-Diacyl-sn-glycerol (dihexadec-9-enoyl, n-C16:1) + ATP -> ADP + H+ + 1,2-dihexadec-9-enoyl-sn-glycerol 3-phosphate  (cytosol)
   Genes: ERR2230105.contigs.RAST.CDS.1688

99. diacylglycerol kinase (n-C18:0), EC 2.7.1.107
   1,2-Diacyl-sn-glycerol (dioctadecanoyl, n-C18:0) + ATP -> ADP + H+ + 1,2-dioctadecanoyl-sn-glycerol 3-phosphate  (cytosol)
   Genes: ERR2230105.contigs.RAST.CDS.1688

100. diacylglycerol kinase (n-C18:1), EC 2.7.1.107
   1,2-Diacyl-sn-glycerol (dioctadec-11-enoyl, n-C18:1) + ATP -> ADP + H+ + 1,2-dioctadec-11-enoyl-sn-glycerol 3-phosphate  (cytosol)
   Genes: ERR2230105.contigs.RAST.CDS.1688

101. Glycerophosphodiester Phosphodiesterase (Glycerophosphocholine), EC 3.1.4.2, 3.1.4.46
   sn-Glycero-3-phosphocholine + H2O -> Choline + Glycerol 3-phosphate + H+  (cytosol)
   Genes: ERR2230105.contigs.RAST.CDS.618 or ERR2230105.contigs.RAST.CDS.1943 or ERR2230105.contigs.RAST.CDS.2358

102. Glycerophosphodiester phosphodiesterase (Glycerophosphoethanolamine), EC 3.1.4.46
   sn-Glycero-3-phosphoethanolamine + H2O -> Ethanolamine + Glycerol 3-phosphate + H+  (cytosol)
   Genes: ERR2230105.contigs.RAST.CDS.1943 or ERR2230105.contigs.RAST.CDS.2358 or ERR2230105.contigs.RAST.CDS.618

103. Glycerophosphodiester phosphodiesterase (Glycerophosphoglycerol), EC 3.1.4.46
   Glycerophosphoglycerol + H2O -> Glycerol 3-phosphate + Glycerol + H+  (cytosol)
   Genes: ERR2230105.contigs.RAST.CDS.618 or ERR2230105.contigs.RAST.CDS.1943 or ERR2230105.contigs.RAST.CDS.2358

104. anteisoheptadecanoyl-Diacylglycerol kinase, EC 2.7.1.107
   1,2-Dianteisoheptadecanoyl-sn-glycerol + ATP -> ADP + H+ + 1,2-dianteisoheptadecanoyl-sn-glycerol 3-phosphate (14-methyl-hexadecanoyl, anteiso-C17)  (cytosol)
   Genes: ERR2230105.contigs.RAST.CDS.1688

105. anteisopentadecanoyl-Diacylglycerol kinase, EC 2.7.1.107
   1,2-Dianteisopentadecanoyl-sn-glycerol + ATP -> ADP + H+ + 1,2-dianteisopentadecanoyl-sn-glycerol 3-phosphate (12-methyl-tetradecanoyl, anteiso-C15)  (cytosol)
   Genes: ERR2230105.contigs.RAST.CDS.1688

106. isoheptadecanoyl-Diacylglycerol kinase, EC 2.7.1.107
   1,2-Diisoheptadecanoyl-sn-glycerol + ATP -> ADP + H+ + 1,2-diisoheptadecanoyl-sn-glycerol 3-phosphate (15-methyl-hexadecanoyl, iso-C17)  (cytosol)
   Genes: ERR2230105.contigs.RAST.CDS.1688

107. isohexadecanoyl-Diacylglycerol kinase, EC 2.7.1.107
   1,2-Diisohexadecanoyl-sn-glycerol + ATP -> ADP + H+ + 1,2-diisohexadecanoyl-sn-glycerol 3-phosphate (14-methyl-pentadecanoyl, iso-C16)  (cytosol)
   Genes: ERR2230105.contigs.RAST.CDS.1688

108. isopentadecanoyl-Diacylglycerol kinase, EC 2.7.1.107
   1,2-Diisopentadecanoyl-sn-glycerol + ATP -> ADP + H+ + 1,2-diisopentadecanoyl-sn-glycerol 3-phosphate (13-methyl-tetradecanoyl, iso-C15)  (cytosol)
   Genes: ERR2230105.contigs.RAST.CDS.1688

109. isotetradecanoyl-Diacylglycerol kinase, EC 2.7.1.107
   1,2-Diisotetradecanoyl-sn-glycerol + ATP -> ADP + H+ + 1,2-diisotetradecanoyl-sn-glycerol 3-phosphate (12-methyl-tridecanoyl, iso-C14)  (cytosol)
   Genes: ERR2230105.contigs.RAST.CDS.1688

Subsystem: Glycerophospholipid metabolism